Murein Biosynthesis in Thermophagus xiamenensis HS1
Subsystem of EMBL GEMs Thermophagus xiamenensis HS1, a genome-scale metabolic model of Thermophagus xiamenensis HS1. It holds 11 reactions and 5 genes.
The model file names no subsystems; reactions are grouped by the subsystem or pathway that their identifiers have in BiGG, VMH, KEGG or MetaCyc, so a group may be only a fragment of its pathway.

reaction | equation | compartment | EC | gene rule | PMID
MDDCP5pp: Murein D,D-carboxypeptidase (murein5p3p) (periplasm) | H2O + Two linked disacharide pentapeptide and tripeptide murein units (uncrosslinked, middle of chain) => D-Alanine + Two linked disacharide tetrapeptide and tripeptide murein units (uncrosslinked, middle of chain) | periplasm | 3.4.16.4 | WP_010528593.1 | -
MPTG: Murein polymerizing transglycosylase | 2 Undecaprenyl-diphospho-N-acetylmuramoyl-(N-acetylglucosamine)-L-ala-D-glu-meso-2,6-diaminopimeloyl-D-ala-D-ala [cytosol] => 2 H+ [cytosol] + 2 Undecaprenyl diphosphate [cytosol] + Two linked disacharide pentapeptide murein units (uncrosslinked, middle of chain) [periplasm] | several | - | WP_010526635.1 or WP_010527739.1 or WP_010528359.1 | -
MCTP1App: Murein crosslinking transpeptidase 1A:(A2pm->D-ala) (periplasm) | Two linked disacharide pentapeptide murein units (uncrosslinked, middle of chain) => D-Alanine + Two disacharide linked murein units, pentapeptide crosslinked tetrapeptide (A2pm->D-ala) (middle of chain) | periplasm | - | WP_010526929.1 | -
MDDCP1pp: Murein D,D-carboxypeptidase (murein5px4p) (periplasm) | H2O + Two disacharide linked murein units, pentapeptide crosslinked tetrapeptide (A2pm->D-ala) (middle of chain) => D-Alanine + Two disacharide linked murein units, tetrapeptide corsslinked tetrapeptide (A2pm->D-ala) (middle of chain) | periplasm | 3.4.16.4 | WP_010528593.1 | -
MCTP1Bpp: Murein crosslinking transpeptidase 1B:(A2pm->A2pm) (periplasm) | Two linked disacharide pentapeptide murein units (uncrosslinked, middle of chain) => D-Alanyl-D-alanine + Two disacharide linked murein units, pentapeptide corsslinked tripeptide (A2pm->A2pm) (middle of chain) | periplasm | - | WP_010526929.1 | -
MLDCP3App: Murein L,D-carboxypeptidase (murein5px3p) (periplasm) | H2O + Two disacharide linked murein units, pentapeptide corsslinked tripeptide (A2pm->A2pm) (middle of chain) => D-Alanyl-D-alanine + Two disacharide linked murein units, tripeptide crosslinked tripeptide (A2pm->A2pm) (middle of chain) | periplasm | 3.4.17.13 | - | -
MDDCP3pp: Murein D,D-carboxypeptidase (murein5p5p) (periplasm) | H2O + Two linked disacharide pentapeptide murein units (uncrosslinked, middle of chain) => D-Alanine + Two linked disacharide pentapeptide and tetrapeptide murein units (uncrosslinked, middle of chain) | periplasm | 3.4.16.4 | WP_010528593.1 | -
MDDCP4pp: Murein D,D-carboxypeptidase (murein5p4p) (periplasm) | H2O + Two linked disacharide pentapeptide and tetrapeptide murein units (uncrosslinked, middle of chain) => D-Alanine + Two linked disacharide tetrapeptide murein units (uncrosslinked, middle of chain) | periplasm | 3.4.16.4 | WP_010528593.1 | -
MPTG2: Murein polymerizing transglycosylase 2 (three linked units) | Undecaprenyl-diphospho-N-acetylmuramoyl-(N-acetylglucosamine)-L-ala-D-glu-meso-2,6-diaminopimeloyl-D-ala-D-ala [cytosol] + Two linked disacharide pentapeptide murein units (uncrosslinked, middle of chain) [periplasm] => H+ [cytosol] + Undecaprenyl diphosphate [cytosol] + Three linked disacharide pentapeptide murein units (uncrosslinked, middle of chain) [periplasm] | several | - | WP_010527739.1 | -
MCTP2App: Murein crosslinking transpeptidase 1A:(A2pm->D-ala) (periplasm) | Three linked disacharide pentapeptide murein units (uncrosslinked, middle of chain) => 2 D-Alanine + Three disacharide linked murein units (pentapeptide crosslinked tetrapeptide (A2pm->D-ala) tetrapeptide corsslinked tetrapeptide (A2pm->D-ala)) (middle of chain) | periplasm | - | WP_010526929.1 | -
MDDCP2pp: Murein D,D-carboxypeptidase (murein5px4px4p) (periplasm) | H2O + Three disacharide linked murein units (pentapeptide crosslinked tetrapeptide (A2pm->D-ala) tetrapeptide corsslinked tetrapeptide (A2pm->D-ala)) (middle of chain) => D-Alanine + Three disacharide linked murein units (tetrapeptide crosslinked tetrapeptide (A2pm->D-ala) & tetrapeptide corsslinked tetrapeptide (A2pm->D-ala)) (middle of chain) | periplasm | 3.4.16.4 | WP_010528593.1 | -